Tryptophan metabolism in Franconibacter helveticus
Subsystem of 357240.5 (emmamglass/ProbioticsAndWomensHealth), a genome-scale metabolic model of Franconibacter helveticus. It holds 10 reactions and 15 genes.
The model file names no subsystems; reactions are grouped by the subsystem or pathway that their identifiers have in BiGG, VMH, KEGG or MetaCyc, so a group may be only a fragment of its pathway.
Gene identifiers with a prefix, such as sufl:FIL70_14010, appear to be sequence matches in KEGG and can belong to other species.

reaction | equation | compartment | EC | gene rule | PMID
rxn02743_c: 2-Aminomuconate Aminohydrolase | o-Aminomuconate + H2O => NH3 + 4-Oxalocrotonate | cytosol | 3.5.99.5 | sufl:FIL70_14010 or ctm:Cabther_A0369 or lyt:DWG18_05825 | -
rxn11962_c: Hydorogen-peroxide:hydrogen-peroxide oxidoreductase | 2 3-Hydroxyanthranilate + 4 O2 => 2 O2- + Cinnavalininate + 2 H2O2 + 2 H+ | cytosol | 1.11.1.21, 1.11.1.6 | ahn:NCTC12129_01554 or ahn:NCTC12129_02281 | -
rxn38702_c: Indole Acetamide Hydrolase | Indole-3-acetamide + H2O => Indoleacetate + NH3 | cytosol | 3.5.1.4 | fri:FraEuI1c_4979 or cad:Curi_c17470 or lagg:B0E33_10030 or yin:CH53_3717 or koc:AB185_32610 or vei:Veis_0353 | -
rxn31901_c: Indole-3-acetaldehyde:NAD+ oxidoreductase | H2O + NAD + Indoleacetaldehyde <=> NADH + 2 H+ + Indoleacetate | cytosol | 1.2.1.3 | sld:T261_0279 | -
rxn33618_c: 2-Oxoadipate Dehydrogenase Complex | NAD + CoA + 2-Oxoadipate <=> Glutaryl-CoA + NADH + CO2 | cytosol | 1.2.4.2, 1.8.1.4, 2.3.1.61 | esh:C1N69_06410 | -
rxn32690_c: Aromatic-L-amino-acid decarboxylase | L-Tryptophan + H+ => Tryptamine + CO2 | cytosol | 4.1.1.105, 4.1.1.28 | mag:amb2852 | -
rxn03360_c: 5-Hydroxykynurenamine decarboxy-lyase | 5-Hydroxykynurenine + H+ => 5-Hydroxykynurenamine + CO2 | cytosol | 4.1.1.28 | mag:amb2852 | -
rxn01948_c: 5-Hydroxy-L-tryptophan decarboxy-lyase | 5-Hydroxy-L-tryptophan + H+ => Serotonin + CO2 | cytosol | 4.1.1.28 | mag:amb2852 | -
rxn18925_c: Indolepyruvate Decarboxylase | Indolepyruvate + H+ <=> Indoleacetaldehyde + CO2 | cytosol | 4.1.1.43, 4.1.1.74 | cdm:AFK67_14625 | -
rxn33432_c: 5-Hydroxyindoleacetaldehyde:NAD+ oxidoreductase | 5-Hydroxyindoleacetaldehyde + H2O + NAD <=> 5-Hydroxyindoleacetate + NADH + 2 H+ | cytosol | 1.2.1.3 | sld:T261_0279 | -

Genes: sufl:FIL70_14010, ctm:Cabther_A0369, lyt:DWG18_05825, ahn:NCTC12129_01554, ahn:NCTC12129_02281, fri:FraEuI1c_4979, cad:Curi_c17470, lagg:B0E33_10030, yin:CH53_3717, koc:AB185_32610, vei:Veis_0353, esh:C1N69_06410, mag:amb2852, cdm:AFK67_14625, sld:T261_0279